# Peptidoglycan biosynthesis - Pseudomonas alvandae SWRI17
KEGG pathway palv00550
Organism: Pseudomonas alvandae SWRI17 (Prokaryotes > Bacteria > other Gammaproteobacteria > Pseudomonas)
Genes are placed on KEGG's reference pathway by orthology. The organism may not use every step.
Class: Metabolism > Glycan biosynthesis and metabolism

[Reactions]
- UDP-N-acetyl-alpha-D-glucosamine => UDP-N-acetyl-3-(1-carboxyvinyl)-D-glucosamine. Phosphoenolpyruvate + UDP-N-acetyl-alpha-D-glucosamine <=> UDP-N-acetyl-3-(1-carboxyvinyl)-D-glucosamine + Orthophosphate (R00660, EC 2.5.1.7). Catalysed by UDP-N-acetylglucosamine 1-carboxyvinyltransferase: murA (KSS97_05530).
- UDP-N-acetyl-3-(1-carboxyvinyl)-D-glucosamine => UDP-N-acetylmuramate. UDP-N-acetylmuramate + NAD+ <=> UDP-N-acetyl-3-(1-carboxyvinyl)-D-glucosamine + NADH + H+ (R03191, EC 1.3.1.98). Catalysed by UDP-N-acetylmuramate dehydrogenase: murB (KSS97_08965).
- UDP-N-acetylmuramate => UDP-N-acetylmuramoyl-L-alanine. ATP + UDP-N-acetylmuramate + L-Alanine <=> ADP + Orthophosphate + UDP-N-acetylmuramoyl-L-alanine (R03193, EC 6.3.2.8). Catalysed by UDP-N-acetylmuramate--alanine ligase: murC (KSS97_06135).
- UDP-N-acetylmuramoyl-L-alanine => UDP-N-acetylmuramoyl-L-alanyl-D-glutamate. ATP + UDP-N-acetylmuramoyl-L-alanine + D-Glutamate <=> ADP + Orthophosphate + UDP-N-acetylmuramoyl-L-alanyl-D-glutamate (R02783, EC 6.3.2.9). Catalysed by UDP-N-acetylmuramoylalanine--D-glutamate ligase: murD (KSS97_06120).
- UDP-N-acetylmuramoyl-L-alanyl-gamma-D-glutamyl-L-lysine + D-Alanyl-D-alanine => UDPMurNAc(oyl-L-Ala-D-gamma-Glu-L-Lys-D-Ala-D-Ala). ATP + UDP-N-acetylmuramoyl-L-alanyl-gamma-D-glutamyl-L-lysine + D-Alanyl-D-alanine <=> ADP + Orthophosphate + UDPMurNAc(oyl-L-Ala-D-gamma-Glu-L-Lys-D-Ala-D-Ala) (R04573, EC 6.3.2.10). Catalysed by UDP-N-acetylmuramoyl-tripeptide--D-alanyl-D-alanine ligase: KSS97_06110.
- UDPMurNAc(oyl-L-Ala-D-gamma-Glu-L-Lys-D-Ala-D-Ala) + di-trans,poly-cis-Undecaprenyl phosphate => MurAc(oyl-L-Ala-D-gamma-Glu-L-Lys-D-Ala-D-Ala)-diphospho-undecaprenol. UDPMurNAc(oyl-L-Ala-D-gamma-Glu-L-Lys-D-Ala-D-Ala) + di-trans,poly-cis-Undecaprenyl phosphate <=> UMP + MurAc(oyl-L-Ala-D-gamma-Glu-L-Lys-D-Ala-D-Ala)-diphospho-undecaprenol (R05629, EC 2.7.8.13). Catalysed by phospho-N-acetylmuramoyl-pentapeptide-transferase: mraY (KSS97_06115).
- MurAc(oyl-L-Ala-D-gamma-Glu-L-Lys-D-Ala-D-Ala)-diphospho-undecaprenol => Undecaprenyl-diphospho-N-acetylmuramoyl-(N-acetylglucosamine)-L-alanyl-gamma-D-glutamyl-L-lysyl-D-alanyl-D-alanine. MurAc(oyl-L-Ala-D-gamma-Glu-L-Lys-D-Ala-D-Ala)-diphospho-undecaprenol + UDP-N-acetyl-alpha-D-glucosamine <=> Undecaprenyl-diphospho-N-acetylmuramoyl-(N-acetylglucosamine)-L-alanyl-gamma-D-glutamyl-L-lysyl-D-alanyl-D-alanine + UDP (R05662, EC 2.4.1.227). Catalysed by UDP-N-acetylglucosamine--N-acetylmuramyl-(pentapeptide) pyrophosphoryl-undecaprenol N-acetylglucosamine transferase: murG (KSS97_06130).
- UDP-N-acetylmuramoyl-L-alanyl-D-glutamate => UDP-N-acetylmuramoyl-L-alanyl-gamma-D-glutamyl-meso-2,6-diaminopimelate. ATP + UDP-N-acetylmuramoyl-L-alanyl-D-glutamate + meso-2,6-Diaminoheptanedioate <=> ADP + Orthophosphate + UDP-N-acetylmuramoyl-L-alanyl-gamma-D-glutamyl-meso-2,6-diaminopimelate (R02788, EC 6.3.2.13). Catalysed by UDP-N-acetylmuramoyl-L-alanyl-D-glutamate--2,6-diaminopimelate ligase: KSS97_06105.
- UDP-N-acetylmuramoyl-L-alanyl-gamma-D-glutamyl-meso-2,6-diaminopimelate + D-Alanyl-D-alanine => UDP-N-acetylmuramoyl-L-alanyl-D-glutamyl-6-carboxy-L-lysyl-D-alanyl-D-alanine. ATP + UDP-N-acetylmuramoyl-L-alanyl-gamma-D-glutamyl-meso-2,6-diaminopimelate + D-Alanyl-D-alanine <=> ADP + Orthophosphate + UDP-N-acetylmuramoyl-L-alanyl-D-glutamyl-6-carboxy-L-lysyl-D-alanyl-D-alanine (R04617, EC 6.3.2.10). Catalysed by UDP-N-acetylmuramoyl-tripeptide--D-alanyl-D-alanine ligase: KSS97_06110.
- UDP-N-acetylmuramoyl-L-alanyl-D-glutamyl-6-carboxy-L-lysyl-D-alanyl-D-alanine + di-trans,poly-cis-Undecaprenyl phosphate => Undecaprenyl-diphospho-N-acetylmuramoyl-L-alanyl-D-glutamyl-meso-2,6-diaminopimeloyl-D-alanyl-D-alanine. UDP-N-acetylmuramoyl-L-alanyl-D-glutamyl-6-carboxy-L-lysyl-D-alanyl-D-alanine + di-trans,poly-cis-Undecaprenyl phosphate <=> UMP + Undecaprenyl-diphospho-N-acetylmuramoyl-L-alanyl-D-glutamyl-meso-2,6-diaminopimeloyl-D-alanyl-D-alanine (R05630, EC 2.7.8.13). Catalysed by phospho-N-acetylmuramoyl-pentapeptide-transferase: mraY.
- Undecaprenyl-diphospho-N-acetylmuramoyl-L-alanyl-D-glutamyl-meso-2,6-diaminopimeloyl-D-alanyl-D-alanine => Undecaprenyl-diphospho-N-acetylmuramoyl-(N-acetylglucosamine)-L-alanyl-D-glutamyl-meso-2,6-diaminopimeloyl-D-alanyl-D-alanine. Undecaprenyl-diphospho-N-acetylmuramoyl-L-alanyl-D-glutamyl-meso-2,6-diaminopimeloyl-D-alanyl-D-alanine + UDP-N-acetyl-alpha-D-glucosamine <=> Undecaprenyl-diphospho-N-acetylmuramoyl-(N-acetylglucosamine)-L-alanyl-D-glutamyl-meso-2,6-diaminopimeloyl-D-alanyl-D-alanine + UDP (R05032, EC 2.4.1.227). Catalysed by UDP-N-acetylglucosamine--N-acetylmuramyl-(pentapeptide) pyrophosphoryl-undecaprenol N-acetylglucosamine transferase: murG.
- UDP-N-acetyl-3-(1-carboxyvinyl)-D-glucosamine => UDP-N-acetylmuramate. UDP-N-acetylmuramate + NADP+ <=> UDP-N-acetyl-3-(1-carboxyvinyl)-D-glucosamine + NADPH + H+ (R03192, EC 1.3.1.98). Catalysed by UDP-N-acetylmuramate dehydrogenase: murB.
- D-Alanine <=> D-Alanyl-D-alanine. ATP + 2 D-Alanine <=> ADP + Orthophosphate + D-Alanyl-D-alanine (R01150, EC 6.3.2.4). Catalysed by D-alanine-D-alanine ligase: KSS97_06140.
- trans,trans-Farnesyl diphosphate => di-trans,poly-cis-Undecaprenyl diphosphate. trans,trans-Farnesyl diphosphate + 8 Isopentenyl diphosphate <=> di-trans,poly-cis-Undecaprenyl diphosphate + 8 Diphosphate (R06447, EC 2.5.1.31). Catalysed by undecaprenyl diphosphate synthase: uppS (KSS97_23260).
- di-trans,poly-cis-Undecaprenyl diphosphate => di-trans,poly-cis-Undecaprenyl phosphate. di-trans,poly-cis-Undecaprenyl diphosphate + H2O <=> di-trans,poly-cis-Undecaprenyl phosphate + Orthophosphate (R05627, EC 3.6.1.27). Catalysed by undecaprenyl-diphosphatase: KSS97_13470.

[Other genes on the map]
- mtgA (KSS97_27390): monofunctional biosynthetic peptidoglycan transglycosylase [K03814; EC 2.4.99.28]
- KSS97_03145: penicillin-binding protein 1A [K05366; EC 2.4.99.28, 3.4.16.4]
- mrcB (KSS97_24585): penicillin-binding protein 1B [K05365; EC 2.4.99.28, 3.4.16.4]
- mrdA (KSS97_25420): penicillin-binding protein 2 [K05515; EC 3.4.16.4]
- KSS97_06100: penicillin-binding protein 2 [K03587; EC 3.4.16.4]
- KSS97_25400: D-alanyl-D-alanine carboxypeptidase [K07258; EC 3.4.16.4]
- dacB (KSS97_09755): D-alanyl-D-alanine carboxypeptidase/D-alanyl-D-alanine-endopeptidase [K07259; EC 3.4.16.4, 3.4.21.-]
